Acetyl-CoA biosynthesis in Alteromonas mediterranea DE

Class: Metabolic intermediate biosynthesis. Proteins placed by automatic annotation (unreviewed entries).

Sub-pathway: acetyl-CoA from acetate
Step 1 of 2: acetate kinase (EC 2.7.2.1). Genes: ackA (MADE_1007120, F2G6M9)
  acetate + ATP = acetyl phosphate + ADP [RHEA:11352]
Step 2 of 2: phosphate acetyltransferase (EC 2.3.1.8). Genes: MADE_1007125 (F2G6N0)
  acetyl-CoA + phosphate = acetyl phosphate + CoA [RHEA:19521]
